A6KPI8
Organism: Rattus norvegicus (translated from human by orthology)
Evidence: text mining, prediction, high-throughput screens or automatic expansion of pathway diagrams; not curated as such by hand
Identifier: A6KPI8

Text-mined or predicted regulation:
1. Mnt induces transcription of A6KPI8 [ExTRI; PMID 12604780]
2. Mxi1 induces transcription of A6KPI8 [ExTRI; PMID 12604780]
3. Transcription factors without a cited paper, each regulates transcription of A6KPI8: A0A8I5ZMQ8, E2f4, Ets1 [PAZAR, DoRothEA confidence D]